Purine and Pyrimidine Biosynthesis in Marinilabilia salmonicolor JCM 21150
Subsystem of EMBL GEMs Marinilabilia salmonicolor JCM 21150, a genome-scale metabolic model of Marinilabilia salmonicolor JCM 21150. It holds 24 reactions and 28 genes.
The model file names no subsystems; reactions are grouped by the subsystem or pathway that their identifiers have in BiGG, VMH, KEGG or MetaCyc, so a group may be only a fragment of its pathway.

1. Phosphoribosylaminoimidazole carboxylase (mutase rxn), EC 5.4.99.18
   5-amino-1-(5-phospho-D-ribosyl)imidazole-4-carboxylate ⇌ 5-phosphoribosyl-5-carboxyaminoimidazole  (cytosol)
   Genes: WP_010662015.1 or WP_010662107.1

2. Aspartate carbamoyltransferase, EC 2.1.3.2
   L-Aspartate + Carbamoyl phosphate → N-Carbamoyl-L-aspartate + H+ + Phosphate  (cytosol)
   Genes: WP_010663344.1 or WP_010663596.1 or (WP_010663595.1 and WP_010663596.1)

3. Dihydroorotase, EC 3.5.2.3
   (S)-Dihydroorotate + H2O ⇌ N-Carbamoyl-L-aspartate + H+  (cytosol)
   Genes: WP_010663092.1 or WP_010663344.1

4. CTP synthase (glutamine), EC 6.3.4.2
   ATP + L-Glutamine + H2O + UTP → ADP + CTP + L-Glutamate + 2 H+ + Phosphate  (cytosol)
   Genes: WP_010663717.1

5. Dihydroorotic acid (menaquinone-8)
   (S)-Dihydroorotate + Menaquinone 8 → Menaquinol 8 + Orotate  (cytosol)
   Genes: WP_010662812.1 and WP_010662813.1

6. Orotate phosphoribosyltransferase, EC 2.4.2.10
   Orotidine 5'-phosphate + Diphosphate ⇌ Orotate + 5-Phospho-alpha-D-ribose 1-diphosphate  (cytosol)
   Genes: WP_010663364.1

7. Glutamine phosphoribosyldiphosphate amidotransferase, EC 2.4.2.14
   L-Glutamine + H2O + 5-Phospho-alpha-D-ribose 1-diphosphate → L-Glutamate + Diphosphate + 5-Phospho-beta-D-ribosylamine  (cytosol)
   Genes: WP_010661939.1 or WP_010663123.1

8. Phosphoribosylglycinamide synthase, EC 6.3.4.13
   ATP + Glycine + 5-Phospho-beta-D-ribosylamine ⇌ ADP + N1-(5-Phospho-D-ribosyl)glycinamide + H+ + Phosphate  (cytosol)
   Genes: WP_010664871.1

9. Phosphoribosylglycinamide formyltransferase, EC 2.1.2.2
   10-Formyltetrahydrofolate + N1-(5-Phospho-D-ribosyl)glycinamide ⇌ N2-Formyl-N1-(5-phospho-D-ribosyl)glycinamide + H+ + 5,6,7,8-Tetrahydrofolate  (cytosol)
   Genes: WP_010665494.1

10. Phosphoribosylformylglycinamidine synthase, EC 6.3.5.3
   ATP + N2-Formyl-N1-(5-phospho-D-ribosyl)glycinamide + L-Glutamine + H2O → ADP + 2-(Formamido)-N1-(5-phospho-D-ribosyl)acetamidine + L-Glutamate + H+ + Phosphate  (cytosol)
   Genes: WP_010663875.1 or WP_010664713.1

11. Phosphoribosylaminoimidazole synthase, EC 6.3.3.1
   ATP + 2-(Formamido)-N1-(5-phospho-D-ribosyl)acetamidine → ADP + 5-amino-1-(5-phospho-D-ribosyl)imidazole + 2 H+ + Phosphate  (cytosol)
   Genes: WP_010663576.1 or WP_010664871.1

12. Phosphoribosylaminoimidazole carboxylase, EC 6.3.4.18
   5-amino-1-(5-phospho-D-ribosyl)imidazole + ATP + Bicarbonate → 5-phosphoribosyl-5-carboxyaminoimidazole + ADP + H+ + Phosphate  (cytosol)
   Genes: WP_010662015.1

13. Phosphoribosylaminoimidazolecarboxamide formyltransferase, EC 2.1.2.3
   10-Formyltetrahydrofolate + 5-Amino-1-(5-Phospho-D-ribosyl)imidazole-4-carboxamide ⇌ 5-Formamido-1-(5-phospho-D-ribosyl)imidazole-4-carboxamide + 5,6,7,8-Tetrahydrofolate  (cytosol)
   Genes: WP_010663399.1 or WP_010665076.1

14. IMP cyclohydrolase, EC 3.5.4.10
   H2O + IMP ⇌ 5-Formamido-1-(5-phospho-D-ribosyl)imidazole-4-carboxamide  (cytosol)
   Genes: WP_010663399.1 or WP_010665076.1

15. Orotidine-5'-phosphate decarboxylase, EC 4.1.1.23
   H+ + Orotidine 5'-phosphate → CO2 + UMP  (cytosol)
   Genes: WP_010663574.1

16. Phosphoribosylaminoimidazolesuccinocarboxamide synthase, EC 6.3.2.6
   5-amino-1-(5-phospho-D-ribosyl)imidazole-4-carboxylate + L-Aspartate + ATP → (S)-2-[5-Amino-1-(5-phospho-D-ribosyl)imidazole-4-carboxamido]succinate + ADP + H+ + Phosphate  (cytosol)
   Genes: WP_010662767.1

17. Adenylosuccinate lyase, EC 4.3.2.2
   (S)-2-[5-Amino-1-(5-phospho-D-ribosyl)imidazole-4-carboxamido]succinate ⇌ 5-Amino-1-(5-Phospho-D-ribosyl)imidazole-4-carboxamide + Fumarate  (cytosol)
   Genes: WP_010661844.1

18. Adenylsuccinate lyase, EC 4.3.2.2
   N6-(1,2-Dicarboxyethyl)-AMP ⇌ AMP + Fumarate  (cytosol)
   Genes: WP_010661844.1

19. Adenylosuccinate synthase, EC 6.3.4.4
   L-Aspartate + GTP + IMP → N6-(1,2-Dicarboxyethyl)-AMP + GDP + 2 H+ + Phosphate  (cytosol)
   Genes: WP_010664433.1

20. Guanylate kinase  GMPdATP, EC 2.7.4.8
   DATP + GMP ⇌ DADP + GDP  (cytosol)
   Genes: WP_010664381.1

21. GMP reductase, EC 1.7.1.7
   GMP + 2 H+ + NADPH → IMP + NADP+ + Ammonium  (cytosol)
   Genes: WP_010664984.1

22. IMP dehydrogenase, EC 1.1.1.205
   H2O + IMP + NAD+ → H+ + NADH + Xanthosine 5'-phosphate  (cytosol)
   Genes: WP_010662956.1 or WP_010664596.1

23. GMP synthase, EC 6.3.5.2
   ATP + Ammonium + Xanthosine 5'-phosphate → AMP + GMP + 2 H+ + Diphosphate  (cytosol)
   Genes: WP_010665023.1

24. GMP synthase, EC 6.3.5.2
   ATP + L-Glutamine + H2O + Xanthosine 5'-phosphate → AMP + L-Glutamate + GMP + 2 H+ + Diphosphate  (cytosol)
   Genes: WP_010665023.1